Organism: Cucumis sativus L.
Source: MapMan bin assignment (PLAZA 5.0)

Genes assigned to this bin (7):
CsaV3_1G012840, CsaV3_6G002190, CsaV3_6G017030, CsaV3_6G017040, CsaV3_6G017050, CsaV3_6G017110, CsaV3_6G017120

MapMan bin: Chromatin organisation > chromatin structure > DNA wrapping > histone (H4)
Identifier: 12.1.1.4
Parent bin: Chromatin organisation > chromatin structure > DNA wrapping
